A KEGG organism pathway
Organism: Persicimonas caeni (Prokaryotes > Bacteria > Deltaproteobacteria > Persicimonas)
The steps and any description are KEGG's general ones. This genome's genes are matched to them by orthology.

Interactions and regulation (reference wiring, genes placed by orthology)
* FRD00_09690 [cheA]/FRD00_11345 [cheA]/FRD00_23405 [cheA] activates FRD00_11315 [cheY] group (FRD00_11315 [cheY], FRD00_11325 [cheY], FRD00_23410 [cheY], FRD00_23425 [cheY]) and cheB group (cheB, FRD00_11310 [cheB], FRD00_23380 [cheB], FRD00_03545 [cheBR], FRD00_20255 [cheBR], FRD00_26100 [cheBR], FRD00_27425 [cheBR]) by phosphorylation.
* cheB group activates and inhibits FRD00_02290 [mcp] group (FRD00_02290 [mcp], FRD00_11300 [mcp], FRD00_11335 [mcp], FRD00_23375 [mcp], FRD00_23395 [mcp]) by demethylation.
* FRD00_02290 [mcp] group activates the complex of FRD00_09705 [cheW] group (FRD00_09705 [cheW], FRD00_11340 [cheW], FRD00_23365 [cheW], FRD00_23400 [cheW]) + FRD00_09690 [cheA]/FRD00_11345 [cheA]/FRD00_23405 [cheA].
* FRD00_11315 [cheY] group acts indirectly on the complex of fliN + FRD00_11605 [fliM] + FRD00_11430 [fliG].
* The complex of fliN + FRD00_11605 [fliM] + FRD00_11430 [fliG] acts indirectly on the complex of FRD00_11625 [motA] + FRD00_11615 [motB]/FRD00_11620 [motB]/FRD00_14870 [motB].
* FRD00_23385 [cheD] activates FRD00_02290 [mcp] group.
* FRD00_11305 [cheR] group (FRD00_11305 [cheR], FRD00_12155 [cheR], FRD00_22710 [cheR], FRD00_23390 [cheR], FRD00_03545 [cheBR], FRD00_20255 [cheBR], FRD00_26100 [cheBR], FRD00_27425 [cheBR]) activates and inhibits FRD00_02290 [mcp] group by methylation.
* FRD00_11330 [cheX] inhibits FRD00_11315 [cheY] group by dephosphorylation.
* fliN inhibits FRD00_11315 [cheY] group by dephosphorylation.

Genes
* FRD00_02290: methyl-accepting chemotaxis protein [K03406]
* FRD00_11300: methyl-accepting chemotaxis protein [K03406]
* FRD00_11335: methyl-accepting chemotaxis protein [K03406]
* FRD00_23375: hypothetical protein [K03406]
* FRD00_23395: methyl-accepting chemotaxis protein [K03406]
* FRD00_09690: response regulator [K03407; EC 2.7.13.3]
* FRD00_11345: chemotaxis protein CheA [K03407; EC 2.7.13.3]
* FRD00_23405: chemotaxis protein CheA [K03407; EC 2.7.13.3]
* FRD00_09705: chemotaxis protein CheW [K03408]
* FRD00_11340: purine-binding chemotaxis protein CheW [K03408]
* FRD00_23365: hypothetical protein [K03408]
* FRD00_23400: chemotaxis protein CheW [K03408]
* FRD00_11315: response regulator [K03413]
* FRD00_11325: response regulator [K03413]
* FRD00_23410: response regulator [K03413]
* FRD00_23425: response regulator [K03413]
* FRD00_11330: chemotaxis protein CheX [K03409]
* FRD00_11310: chemotaxis response regulator protein-glutamate methylesterase [K03412; EC 3.1.1.61, 3.5.1.44]
* cheB (FRD00_12150): chemotaxis-specific protein-glutamate methyltransferase CheB [K03412; EC 3.1.1.61, 3.5.1.44]
* FRD00_23380: chemotaxis response regulator protein-glutamate methylesterase [K03412; EC 3.1.1.61, 3.5.1.44]
* FRD00_03545: GAF domain-containing protein [K13924; EC 2.1.1.80, 3.1.1.61]
* FRD00_20255: PAS domain S-box protein [K13924; EC 2.1.1.80, 3.1.1.61]
* FRD00_26100: response regulator [K13924; EC 2.1.1.80, 3.1.1.61]
* FRD00_27425: response regulator [K13924; EC 2.1.1.80, 3.1.1.61]
* FRD00_23385: chemoreceptor glutamine deamidase CheD [K03411; EC 3.5.1.44]
* FRD00_11305: protein-glutamate O-methyltransferase CheR [K00575; EC 2.1.1.80]
* FRD00_12155: hypothetical protein [K00575; EC 2.1.1.80]
* FRD00_22710: chemotaxis protein CheR [K00575; EC 2.1.1.80]
* FRD00_23390: protein-glutamate O-methyltransferase CheR [K00575; EC 2.1.1.80]
* FRD00_11430: flagellar motor switch protein FliG [K02410]
* FRD00_11605: hypothetical protein [K02416]
* fliN (FRD00_11600): flagellar motor switch protein FliN [K02417]
* FRD00_11625: motility protein A [K02556]
* FRD00_11615: OmpA family protein [K02557]
* FRD00_11620: OmpA family protein [K02557]
* FRD00_14870: OmpA family protein [K02557]

This pathway is Bacterial chemotaxis - Persicimonas caeni.
KEGG pathway pcay02030
Class: Cellular Processes > Cell motility

Chemotaxis is the process by which cells sense chemical gradients in their environment and then move towards more favorable conditions. In chemotaxis, events at the receptors control autophosphorylation of the CheA histidine kinase, and the phosphohistidine is the substrate for the response regulator CheY, which catalyzes the transfer of the phosphoryl group to a conserved aspartate. The resulting CheY-P can interact with the switch mechanism in the motor. This interaction causes a change in behavior, such as in direction or speed of rotation of flagella.
